Pathway: Propanoate metabolism - Desulfovibrio legallii GTC18478
KEGG pathway dlg00640
Organism: Desulfovibrio legallii GTC18478
Derived from the reference map by orthology, which does not show that the pathway is active here.
Only part of this genome's gene assignments is listed here.
Class: Metabolism > Carbohydrate metabolism

[Reactions]
- Propanoyl-CoA <=> Propionyladenylate. Propionyladenylate + CoA <=> AMP + Propanoyl-CoA (R00926, EC 6.2.1.1). Catalysed by acetyl-CoA synthetase: acs (GTC18478_05150).
- Propionyladenylate <=> Propanoate. ATP + Propanoate <=> Diphosphate + Propionyladenylate (R01354, EC 6.2.1.1). Catalysed by acetyl-CoA synthetase: acs.
- Propanoyl phosphate <=> Propanoyl-CoA. Propanoyl-CoA + Orthophosphate <=> Propanoyl phosphate + CoA (R00921, EC 2.3.1.8). Catalysed by phosphate acetyltransferase: pta (GTC18478_11910).
- Propanoate <=> Propanoyl phosphate. ATP + Propanoate <=> ADP + Propanoyl phosphate (R01353, EC 2.7.2.1). Catalysed by acetate kinase: GTC18478_11900.
